AMP biosynthesis via de novo pathway in Ceratitis capitata

Class: Purine metabolism. Proteins placed by automatic annotation (unreviewed entries).

Sub-pathway: AMP from IMP
Step 1 of 2: adenylosuccinate synthase (EC 6.3.4.4). Genes: PURA (W8C7X6), CCAP1982_LOCUS1429 (A0A811U1W2)
  IMP + L-aspartate + GTP = N(6)-(1,2-dicarboxyethyl)-AMP + GDP + phosphate + 2 H(+) [RHEA:15753]
Step 2 of 2: adenylosuccinate lyase (EC 4.3.2.2). Genes: PUR8 (W8C837)
  N(6)-(1,2-dicarboxyethyl)-AMP = fumarate + AMP [RHEA:16853]
  (2S)-2-[5-amino-1-(5-phospho-beta-D-ribosyl)imidazole-4-carboxamido]succinate = 5-amino-1-(5-phospho-beta-D-ribosyl)imidazole-4-carboxamide + fumarate [RHEA:23920]
